L-histidine degradation into L-glutamate in Micromonospora robiginosa

Class: Amino-acid degradation. Proteins placed by automatic annotation (unreviewed entries).

Sub-pathway: N-formimidoyl-L-glutamate from L-histidine
Step 1 of 3: histidine ammonia-lyase (EC 4.3.1.3). Genes: hutH (H1D33_25965, A0A7L6B480), hutH (H1D33_12525, A0A7L6BCC4)
  L-histidine = trans-urocanate + NH4(+) [RHEA:21232]
Step 2 of 3: urocanate hydratase (EC 4.2.1.49). Genes: hutU (H1D33_12545, A0A7L6BD47)
  4-imidazolone-5-propanoate = trans-urocanate + H2O [RHEA:13101]
Step 3 of 3: imidazolonepropionase (EC 3.5.2.7). Genes: hutI (H1D33_12530, A0A7L6BCF7)
  4-imidazolone-5-propanoate + H2O = N-formimidoyl-L-glutamate [RHEA:23660]
